Hydrogen sulfide biosynthesis in Rhodococcus (subgen. Prescottella) agglutinans

Class: Sulfur metabolism. Proteins placed by automatic annotation (unreviewed entries).

Sub-pathway: sulfite from sulfate
Step 1 of 3: sulfate adenylyltransferase (EC 2.7.7.4). Genes: cysD (EGT67_24885, A0A438B798)
  sulfate + ATP + H(+) = adenosine 5'-phosphosulfate + diphosphate [RHEA:18133]
Step 1 of 3: sulfate adenylyltransferase (EC 2.7.7.4); adenylyl-sulfate kinase (EC 2.7.1.25). Genes: cysC (EGT67_18075, A0A3S3AEK4), cysN (EGT67_24890, A0A3S3CVR4)
  sulfate + ATP + H(+) = adenosine 5'-phosphosulfate + diphosphate [RHEA:18133]
  adenosine 5'-phosphosulfate + ATP = 3'-phosphoadenylyl sulfate + ADP + H(+) [RHEA:24152]
